Organism: Arabidopsis thaliana

Ligands in cell-cell communication lists:
1. RALF1 (Protein RALF-like 1): listed by PlantPhoneDB; from STRING

Receptor: LRE
Protein name: GPI-anchored protein LORELEI